Organism: Sphingomonas leidyi. Proteins placed by automatic annotation (unreviewed entries).

Member: ribonucleoside-diphosphate reductase (EC 1.17.4.1). Genes: FHR20_002071 (A0A7X5UZG5), FHR20_002093 (A0A7X5V0F0)
  a 2'-deoxyribonucleoside 5'-diphosphate + [thioredoxin]-disulfide + H2O = a ribonucleoside 5'-diphosphate + [thioredoxin]-dithiol [RHEA:23252]

Pathway: DNA replication (genetic information processing) in Sphingomonas leidyi.
